Pathway: beta-Alanine metabolism - Ilyobacter polytropus
KEGG pathway ipo00410
Organism: Ilyobacter polytropus (Prokaryotes > Bacteria > Fusobacteriota > Ilyobacter)
The steps and any description are KEGG's general ones. This genome's genes are matched to them by orthology.
Class: Metabolism > Metabolism of other amino acids

[Reactions]
  Propanoyl-CoA <=> Propenoyl-CoA. Electron-transferring flavoprotein + Propanoyl-CoA <=> Reduced electron-transferring flavoprotein + Propenoyl-CoA (R04432, EC 1.3.8.1). Catalysed by butyryl-CoA dehydrogenase: Ilyop_0278, Ilyop_2110.
  beta-Alanine <=> 3-Oxopropanoate. beta-Alanine + 2-Oxoglutarate <=> 3-Oxopropanoate + L-Glutamate (R00908, EC 2.6.1.19). Catalysed by 4-aminobutyrate aminotransferase / (S)-3-amino-2-methylpropionate transaminase / 5-aminovalerate transaminase: Ilyop_2599.
  beta-Alanine => Pantothenate. ATP + (R)-Pantoate + beta-Alanine <=> AMP + Diphosphate + Pantothenate (R02473, EC 6.3.2.1). Catalysed by pantoate--beta-alanine ligase: Ilyop_1142.
  L-Aspartate => beta-Alanine. L-Aspartate <=> beta-Alanine + CO2 (R00489, EC 4.1.1.11). Catalysed by aspartate 1-decarboxylase: Ilyop_1141.
  5,6-Dihydrouracil <=> 3-Ureidopropionate. 5,6-Dihydrouracil + H2O <=> 3-Ureidopropionate (R02269, EC 3.5.2.2). Catalysed by dihydropyrimidinase: Ilyop_0124.
